NAD metabolism in Bacteroides xylanisolvens ERR2230097
Subsystem of AGORA2 Bacteroides xylanisolvens ERR2230097, a genome-scale metabolic model of Bacteroides xylanisolvens ERR2230097, version 2.01. It holds 15 reactions and 12 genes.

- L-aspartate + H2O + O2 -> Hydrogen peroxide + Ammonium + Oxaloacetate in the cytosol. L-aspartate oxidase (EC 1.4.3.16), encoded by ERR2230097.contigs.RAST.CDS.4437.
- L-aspartate + Fumarate -> H+ + Iminoaspartate + Succinate in the cytosol. L-aspartate oxidase (EC 1.4.3.16), no gene assigned.
- Dihydroxyacetone phosphate + Iminoaspartate -> 2 H2O + phosphate + quinolinate(2-) in the cytosol. quinolinate synthase (EC 4.1.99.-), encoded by ERR2230097.contigs.RAST.CDS.4388.
- 2 H+ + 5-Phospho-alpha-D-ribose 1-diphosphate + quinolinate(2-) -> CO2 + Nicotinate D-ribonucleotide + Diphosphate in the cytosol. Nicotinate-Nucleotide Diphosphorylase (Carboxylating) (EC 2.4.2.19), encoded by ERR2230097.contigs.RAST.CDS.391.
- ATP + H+ + Nicotinate D-ribonucleotide -> Deamino-NAD+ + Diphosphate in the cytosol. Nicotinate-Nucleotide Adenylyltransferase (EC 2.7.7.1, 2.7.7.18), encoded by ERR2230097.contigs.RAST.CDS.1684.
- ATP + Deamino-NAD+ + Ammonium -> AMP + H+ + NAD+ + Diphosphate in the cytosol. NAD synthase (nh3) (EC 6.3.1.5, 6.3.5.1), encoded by ERR2230097.contigs.RAST.CDS.1377.
- ATP + Deamino-NAD+ + L-glutamine + H2O -> AMP + L-glutamate + H+ + NAD+ + Diphosphate in the cytosol. NAD Synthase (Glutamine-Hydrolysing) (EC 6.3.5.1), encoded by ERR2230097.contigs.RAST.CDS.1377.
- 5,6-Dimethylbenzimidazole + Nicotinate D-ribonucleotide -> N1-(5-Phospho-alpha-D-ribosyl)-5,6-dimethylbenzimidazole + H+ + Nicotinate in the cytosol. Nicotinate-nucleotide dimethylbenzimidazole phosphoribosyltransferase (EC 2.4.2.21), no gene assigned.
- H+ + Nicotinate + 5-Phospho-alpha-D-ribose 1-diphosphate -> Nicotinate D-ribonucleotide + Diphosphate in the cytosol. NAPRTase (EC 2.4.2.11), encoded by ERR2230097.contigs.RAST.CDS.1711.
- H2O + Nicotinate D-ribonucleotide -> Nicotinate D-ribonucleoside + phosphate in the cytosol. Nicotinate D-Ribonucleotide Phosphohydrolase (EC 3.1.3.-, 3.1.3.5), encoded by ERR2230097.contigs.RAST.CDS.867 or ERR2230097.contigs.RAST.CDS.868 or ERR2230097.contigs.RAST.CDS.517.
- H+ + Nicotinate + alpha-D-Ribose 1-phosphate <-> Nicotinate D-ribonucleoside + phosphate in the cytosol. nucleotide phosphatase (EC 2.4.2.1), encoded by ERR2230097.contigs.RAST.CDS.687 or ERR2230097.contigs.RAST.CDS.3404.
- L-aspartate + O2 -> Hydrogen peroxide + H+ + Iminoaspartate in the cytosol. L-aspartate oxidase (EC 1.4.3.16), encoded by ERR2230097.contigs.RAST.CDS.4437.
- ATP + NAD+ -> ADP + H+ + NADP+ in the cytosol. NAD Kinase (EC 2.7.1.23), encoded by ERR2230097.contigs.RAST.CDS.2523.
- dTTP + NAD+ -> dTDP + H+ + NADP+ in the cytosol. NAD kinase (dTTP) (EC 2.7.1.23), encoded by ERR2230097.contigs.RAST.CDS.2523.
- phosphate + N-Ribosylnicotinamide <-> H+ + Nicotinamide + alpha-D-Ribose 1-phosphate in the cytosol. Purine-Nucleoside Phosphorylase (EC 2.4.2.-, 2.4.2.1), encoded by ERR2230097.contigs.RAST.CDS.687 or ERR2230097.contigs.RAST.CDS.3404.